# Novobiocin biosynthesis - Methanosphaerula palustris
KEGG pathway mpl00401
Organism: Methanosphaerula palustris (Prokaryotes > Archaea > Methanobacteriota > Methanosphaerula)
Projected from a reference pathway through KEGG orthologs, so not all of it need apply to this organism.
Class: Metabolism > Biosynthesis of other secondary metabolites

## Reactions
* L-Tyrosine <=> 3-(4-Hydroxyphenyl)pyruvate. L-Tyrosine + 2-Oxoglutarate <=> 3-(4-Hydroxyphenyl)pyruvate + L-Glutamate (R00734, EC 2.6.1.1, 2.6.1.9). Catalysed by aspartate aminotransferase: Mpal_0421, Mpal_2410; histidinol-phosphate aminotransferase: Mpal_0067.
* Prephenate => 3-(4-Hydroxyphenyl)pyruvate. Prephenate + NAD+ <=> 3-(4-Hydroxyphenyl)pyruvate + CO2 + NADH + H+ (R01728, EC 1.3.1.12). Catalysed by prephenate dehydrogenase: Mpal_2608.
